A KEGG organism pathway
Organism: Paenalkalicoccus suaedae (Prokaryotes > Bacteria > Bacilli > Paenalkalicoccus)
Derived from the reference map by orthology, which does not show that the pathway is active here.

Reaction sequence 1 (genes listed for only part of it):
1) Acetyl-CoA + Oxaloacetate <=> Citrate. Citrate + CoA <=> Acetyl-CoA + H2O + Oxaloacetate (R00351, EC 2.3.3.5). Catalysed by 2-methylcitrate synthase: citZ (FLK61_35820).
2) Citrate <=> cis-Aconitate. Citrate <=> cis-Aconitate + H2O (R01325, EC 4.2.1.3). Catalysed by aconitate hydratase A / 2-methylisocitrate dehydratase: acnA (FLK61_32020).
3) cis-Aconitate <=> Isocitrate. Isocitrate <=> cis-Aconitate + H2O (R01900, EC 4.2.1.3). Catalysed by aconitate hydratase A / 2-methylisocitrate dehydratase: acnA.
4) Isocitrate => Glyoxylate. Reaction R00479. No gene is listed for this step.
5) Acetyl-CoA + Glyoxylate => (S)-Malate. Reaction R00472 or R00473 then R10612. No gene is listed for this step.
6) (S)-Malate <=> Oxaloacetate. (S)-Malate + NAD+ <=> Oxaloacetate + NADH + H+ (R00342, EC 1.1.1.37). Catalysed by malate dehydrogenase: mdh (FLK61_35810).

Further reactions:
Acetyl-CoA => Acetoacetyl-CoA. 2 Acetyl-CoA <=> CoA + Acetoacetyl-CoA (R00238, EC 2.3.1.9). Catalysed by acetyl-CoA C-acetyltransferase: FLK61_40000.
Propanoyl-CoA => (S)-Methylmalonyl-CoA. ATP + Propanoyl-CoA + HCO3- <=> ADP + Orthophosphate + (S)-Methylmalonyl-CoA (R01859, EC 6.4.1.3). Catalysed by propionyl-CoA carboxylase beta subunit: FLK61_30175.
(R)-Methylmalonyl-CoA <=> Succinyl-CoA (R00833, EC 5.4.99.2). Catalysed by methylmalonyl-CoA mutase, N-terminal domain: FLK61_30165; methylmalonyl-CoA mutase, C-terminal domain: mce (FLK61_30170).
2-Phosphoglycolate => Glycolate. 2-Phosphoglycolate + H2O <=> Glycolate + Orthophosphate (R01334, EC 3.1.3.18). Catalysed by phosphoglycolate phosphatase: FLK61_29925.
Hydrogen peroxide => Oxygen. 2 Hydrogen peroxide <=> Oxygen + 2 H2O (R00009, EC 1.11.1.6). Catalysed by catalase: FLK61_25615.
Glycine => L-Serine. 5,10-Methylenetetrahydrofolate + Glycine + H2O <=> Tetrahydrofolate + L-Serine (R00945, EC 2.1.2.1). Catalysed by glycine hydroxymethyltransferase: FLK61_39800.
Hydroxypyruvate => D-Glycerate. D-Glycerate + NAD+ <=> Hydroxypyruvate + NADH + H+ (R01388, EC 1.1.1.26). Catalysed by glyoxylate reductase: FLK61_36705.
Glycine => Ammonia. Glycine + Tetrahydrofolate + NAD+ <=> 5,10-Methylenetetrahydrofolate + Ammonia + CO2 + NADH + H+ (R01221, EC 1.4.1.27). Catalysed by glycine cleavage system P protein (glycine dehydrogenase) subunit 1: gcvPA (FLK61_29900); glycine cleavage system P protein (glycine dehydrogenase) subunit 2: gcvPB (FLK61_29905); dihydrolipoyl dehydrogenase: lpdA (FLK61_30115), lpdA (FLK61_33335), lpdA (FLK61_38170); glycine cleavage system T protein (aminomethyltransferase): gcvT (FLK61_29895); glycine cleavage system H protein: gcvH (FLK61_36865).
Glycolaldehyde <=> Glycolate. Glycolaldehyde + NAD+ + H2O <=> Glycolate + NADH + H+ (R01333, EC 1.2.1.21). Catalysed by lactaldehyde dehydrogenase / glycolaldehyde dehydrogenase: aldA (FLK61_30455).
Glycolate <=> Glyoxylate. Glycolate + NAD+ <=> Glyoxylate + NADH + H+ (R00717, EC 1.1.1.26). Catalysed by glyoxylate reductase: FLK61_36705.
L-Glutamate => L-Glutamine. ATP + L-Glutamate + Ammonia <=> ADP + Orthophosphate + L-Glutamine (R00253, EC 6.3.1.2). Catalysed by glutamine synthetase: glnA (FLK61_32130).
D-Glycerate => 2-Phospho-D-glycerate. D-Glycerate + ATP <=> 2-Phospho-D-glycerate + ADP (R08572, EC 2.7.1.165). Catalysed by glycerate 2-kinase: FLK61_27875.
Acetate => Acetyl-CoA. ATP + Acetate + CoA <=> AMP + Diphosphate + Acetyl-CoA (R00235, EC 6.2.1.1). Catalysed by acetyl-CoA synthetase: acsA (FLK61_31100), acsA (FLK61_36920).
4-Hydroxy-2-oxoglutarate <=> Pyruvate + Glyoxylate (R00470, EC 4.1.3.42). Catalysed by 2-dehydro-3-deoxyphosphogluconate aldolase / (4S)-4-hydroxy-2-oxoglutarate aldolase: FLK61_23305, FLK61_38400.

This pathway is Glyoxylate and dicarboxylate metabolism - Paenalkalicoccus suaedae.
KEGG pathway psua00630
Class: Metabolism > Carbohydrate metabolism

Modules complete in this genome:
Glycine cleavage system (M00621)
